# Cytoskeleton organisation > microfilament network > actin polymerisation > SCAR/WAVE ARP2/3-activating complex > component BRK1

Organism: Selaginella moellendorffii
Source: MapMan bin assignment (PLAZA 5.0)

Genes assigned to this bin (1):
- SMO144G0170

Identifier: 20.2.2.2.3
Parent bin: Cytoskeleton organisation > microfilament network > actin polymerisation > SCAR/WAVE ARP2/3-activating complex
